EMBL GEMs Celeribacter halophilus CGMCC 1 8891: Murein Biosynthesis
Organism: Celeribacter halophilus CGMCC 1 8891
11 reactions and 10 genes.
The model file names no subsystems; reactions are grouped by the subsystem or pathway that their identifiers have in BiGG, VMH, KEGG or MetaCyc, so a group may be only a fragment of its pathway.

1. Murein D,D-carboxypeptidase (murein5p3p) (periplasm), EC 3.4.16.4
   H2O + Two linked disacharide pentapeptide and tripeptide murein units (uncrosslinked, middle of chain) -> D-Alanine + Two linked disacharide tetrapeptide and tripeptide murein units (uncrosslinked, middle of chain)  (periplasm)
   Genes: dacB [WP_066602213_1] or LX82_RS14345 [WP_066602515_1] or LX82_RS16080 [WP_066605098_1]

2. Murein polymerizing transglycosylase
   2 Undecaprenyl-diphospho-N-acetylmuramoyl-(N-acetylglucosamine)-L-ala-D-glu-meso-2,6-diaminopimeloyl-D-ala-D-ala [cytosol] -> 2 H+ [cytosol] + 2 Undecaprenyl diphosphate [cytosol] + Two linked disacharide pentapeptide murein units (uncrosslinked, middle of chain) [periplasm]
   Genes: LX82_RS17715 [WP_066602482_1] or LX82_RS07995 [WP_066604497_1] or LX82_RS02615 [WP_066606499_1] or WP_082715332.1 or (LX82_RS07995 [WP_066604497_1] and murJ [WP_066606837_1]) or (murJ [WP_066606837_1] and WP_082715332.1)

3. Murein crosslinking transpeptidase 1A:(A2pm->D-ala) (periplasm)
   Two linked disacharide pentapeptide murein units (uncrosslinked, middle of chain) -> D-Alanine + Two disacharide linked murein units, pentapeptide crosslinked tetrapeptide (A2pm->D-ala) (middle of chain)  (periplasm)
   Genes: LX82_RS07995 [WP_066604497_1] or mrdA [WP_066605619_1]

4. Murein D,D-carboxypeptidase (murein5px4p) (periplasm), EC 3.4.16.4
   H2O + Two disacharide linked murein units, pentapeptide crosslinked tetrapeptide (A2pm->D-ala) (middle of chain) -> D-Alanine + Two disacharide linked murein units, tetrapeptide corsslinked tetrapeptide (A2pm->D-ala) (middle of chain)  (periplasm)
   Genes: dacB [WP_066602213_1] or LX82_RS14345 [WP_066602515_1] or LX82_RS16080 [WP_066605098_1]

5. Murein crosslinking transpeptidase 1B:(A2pm->A2pm) (periplasm)
   Two linked disacharide pentapeptide murein units (uncrosslinked, middle of chain) -> D-Alanyl-D-alanine + Two disacharide linked murein units, pentapeptide corsslinked tripeptide (A2pm->A2pm) (middle of chain)  (periplasm)
   Genes: LX82_RS07995 [WP_066604497_1] or mrdA [WP_066605619_1]

6. Murein L,D-carboxypeptidase (murein5px3p) (periplasm), EC 3.4.17.13
   H2O + Two disacharide linked murein units, pentapeptide corsslinked tripeptide (A2pm->A2pm) (middle of chain) -> D-Alanyl-D-alanine + Two disacharide linked murein units, tripeptide crosslinked tripeptide (A2pm->A2pm) (middle of chain)  (periplasm)

7. Murein D,D-carboxypeptidase (murein5p5p) (periplasm), EC 3.4.16.4
   H2O + Two linked disacharide pentapeptide murein units (uncrosslinked, middle of chain) -> D-Alanine + Two linked disacharide pentapeptide and tetrapeptide murein units (uncrosslinked, middle of chain)  (periplasm)
   Genes: dacB [WP_066602213_1] or LX82_RS14345 [WP_066602515_1] or LX82_RS16080 [WP_066605098_1]

8. Murein D,D-carboxypeptidase (murein5p4p) (periplasm), EC 3.4.16.4
   H2O + Two linked disacharide pentapeptide and tetrapeptide murein units (uncrosslinked, middle of chain) -> D-Alanine + Two linked disacharide tetrapeptide murein units (uncrosslinked, middle of chain)  (periplasm)
   Genes: dacB [WP_066602213_1] or LX82_RS14345 [WP_066602515_1] or LX82_RS16080 [WP_066605098_1]

9. Murein polymerizing transglycosylase 2 (three linked units)
   Undecaprenyl-diphospho-N-acetylmuramoyl-(N-acetylglucosamine)-L-ala-D-glu-meso-2,6-diaminopimeloyl-D-ala-D-ala [cytosol] + Two linked disacharide pentapeptide murein units (uncrosslinked, middle of chain) [periplasm] -> H+ [cytosol] + Undecaprenyl diphosphate [cytosol] + Three linked disacharide pentapeptide murein units (uncrosslinked, middle of chain) [periplasm]
   Genes: mtgA [WP_066603979_1] or LX82_RS07995 [WP_066604497_1] or WP_082715332.1 or (LX82_RS07995 [WP_066604497_1] and murJ [WP_066606837_1]) or (murJ [WP_066606837_1] and WP_082715332.1)

10. Murein crosslinking transpeptidase 1A:(A2pm->D-ala) (periplasm)
   Three linked disacharide pentapeptide murein units (uncrosslinked, middle of chain) -> 2 D-Alanine + Three disacharide linked murein units (pentapeptide crosslinked tetrapeptide (A2pm->D-ala) tetrapeptide corsslinked tetrapeptide (A2pm->D-ala)) (middle of chain)  (periplasm)
   Genes: LX82_RS07995 [WP_066604497_1] or mrdA [WP_066605619_1]

11. Murein D,D-carboxypeptidase (murein5px4px4p) (periplasm), EC 3.4.16.4
   H2O + Three disacharide linked murein units (pentapeptide crosslinked tetrapeptide (A2pm->D-ala) tetrapeptide corsslinked tetrapeptide (A2pm->D-ala)) (middle of chain) -> D-Alanine + Three disacharide linked murein units (tetrapeptide crosslinked tetrapeptide (A2pm->D-ala) & tetrapeptide corsslinked tetrapeptide (A2pm->D-ala)) (middle of chain)  (periplasm)
   Genes: dacB [WP_066602213_1] or LX82_RS14345 [WP_066602515_1] or LX82_RS16080 [WP_066605098_1]